Gut microbiome atlas model msp_1843: Folate biosynthesis
Organism: unclassified Bacteroides (metagenomic species pangenome msp_1843)
10 reactions.
The model file names no subsystems; reactions are grouped by the subsystem or pathway that their identifiers have in BiGG, VMH, KEGG or MetaCyc, so a group may be only a fragment of its pathway.

1. GTP 7,8-8,9-dihydrolase (rxn00302), EC 3.5.4.16
   H2O + GTP → Formamidopyrimidine nucleoside triphosphate  (cytosol)

2. Formamidopyrimidine nucleoside triphosphate 7,8-8,9-dihydrolase (rxn03419), EC 3.5.4.16
   H2O + Formamidopyrimidine nucleoside triphosphate ⇌ Formate + H+ + 2,5-Diaminopyrimidine nucleoside triphosphate  (cytosol)

3. GTP 7,8-8,9-dihydrolase (rxn03421), EC 3.5.4.16, 6.-.-.-
   2,5-Diaminopyrimidine nucleoside triphosphate ⇌ 2,5-Diamino-6-(5'-triphosphoryl-3',4'-trihydroxy-2'-oxopentyl)- amino-4-oxopyrimidine  (cytosol)

4. 2-Amino-4-hydroxy-6-(erythro-1,2,3-trihydroxypropyl) (rxn03174), EC 3.5.4.16
   2,5-Diamino-6-(5'-triphosphoryl-3',4'-trihydroxy-2'-oxopentyl)- amino-4-oxopyrimidine → H2O + 7,8-Dihydroneopterin 3'-triphosphate  (cytosol)

5. 2-Amino-4-hydroxy-6-(erythro-1,2,3-trihydroxypropyl) (rxn03167), EC 3.1.3.1
   3 H2O + 7,8-Dihydroneopterin 3'-triphosphate → 3 Phosphate + 3 H+ + Dihydroneopterin  (cytosol)

6. chorismate:L-glutamine aminotransferase (rxn01257), EC 2.6.1.85
   L-Glutamine + Chorismate → L-Glutamate + ADC  (cytosol)

7. 4-amino-4-deoxychorismate pyruvate-lyase (rxn03841), EC 4.1.3.38
   ADC → Pyruvate + H+ + ABEE  (cytosol)

8. 2-Amino-4-hydroxy-6-hydroxymethyl-7,8-dihydropteridine:4- (rxn02200), EC 2.5.1.15
   ABEE + 6-hydroxymethyl dihydropterin → H2O + Dihydropteroate  (cytosol)

9. 2-Amino-4-hydroxy-6-hydroxymethyl-7,8-dihydropteridine- (rxn02201), EC 2.5.1.15
   ABEE + 2-Amino-4-hydroxy-6-hydroxymethyl-7-8-dihydropteridinediphosphate → PPi + Dihydropteroate  (cytosol)

10. ATP:2-amino-4-hydroxy-6-hydroxymethyl-7,8-dihydropteridine (rxn02503), EC 2.7.6.3
   ATP + 6-hydroxymethyl dihydropterin → AMP + 2-Amino-4-hydroxy-6-hydroxymethyl-7-8-dihydropteridinediphosphate  (cytosol)